Chlorophyll biosynthesis (light-independent) in Gloeothece citriformis PCC 7424

Class: Porphyrin-containing compound metabolism. Proteins placed by automatic annotation (unreviewed entries).

Member: ferredoxin:protochlorophyllide reductase (ATP-dependent) (EC 1.3.7.7). Genes: chlN (PCC7424_2373, B7KIV8), chlL (PCC7424_2375, B7KIW0)
  chlorophyllide a + oxidized 2[4Fe-4S]-[ferredoxin] + 2 ADP + 2 phosphate = protochlorophyllide a + reduced 2[4Fe-4S]-[ferredoxin] + 2 ATP + 2 H2O [RHEA:28202]
Member: magnesium-protoporphyrin IX monomethyl ester (oxidative) cyclase (EC 1.14.13.81). Genes: acsF (PCC7424_3134, B7KBI0), acsF (PCC7424_2605, B7KKQ0)
  Mg-protoporphyrin IX 13-monomethyl ester + 3 NADPH + 3 O2 + 2 H(+) = 3,8-divinyl protochlorophyllide a + 3 NADP(+) + 5 H2O [RHEA:33235]
